D-tagatose 6-phosphate degradation in Wylensekiella montiformis

Class: Carbohydrate metabolism. Proteins placed by automatic annotation (unreviewed entries).

Sub-pathway: D-glyceraldehyde 3-phosphate and glycerone phosphate from D-tagatose 6-phosphate
Step 1 of 2: tagatose-6-phosphate kinase (EC 2.7.1.144). Genes: FYJ78_10315 (A0A6I2UTK1), pfkB (FYJ78_12280, A0A6I2UZY0)
  D-tagatofuranose 6-phosphate + ATP = D-tagatofuranose 1,6-bisphosphate + ADP + H(+) [RHEA:12420]

Not placed at a step:
Other members. Genes: FYJ78_10310 (A0A6I2UWD1)
